A KEGG organism pathway
Organism: Callithrix jacchus (white-tufted-ear marmoset) (Eukaryotes > Animals > Mammals > Primates)
The steps and any description are KEGG's general ones. This genome's genes are matched to them by orthology.

Interactions and regulation (reference wiring, genes placed by orthology)
* Cholic acid/Chenodeoxycholate/Taurocholate binds NR1H4.
* NR1H4 binds RXRA.
* NR1H4 induces expression of NR0B2, ABCB11 and ABCC2.
* NR0B2 represses expression of CYP7A1, SLCO1A2/SLCO1B1/100404555 [SLCO1B] and SLC10A1.
* NR1H4 induces expression of ABCB4 and the complex of SLC51A + SLC51B.
* SCT activates SCTR.
* SCTR activates GNAS/103787209 [GNAS].
* GNAS/103787209 [GNAS] activates ADCY1 group (ADCY1, ADCY2, ADCY3, ADCY4, ADCY5, ADCY6, ADCY7, ADCY8, ADCY9).
* ADCY1 group activates 3',5'-Cyclic AMP.
* 3',5'-Cyclic AMP activates PRKACG group (PRKACG, PRKACB, PRKACA, 100408115 [PKA], 100409206 [PKA], 118151333 [PKA]).
* PRKACG group activates CFTR.

Genes
* EPHX1 (100409580): epoxide hydrolase 1 [K01253; EC 3.3.2.9]
* SLCO1A2 (118144203): solute carrier organic anion transporter family member 1A2 isoform X1 [K03460]
* 100404555: solute carrier organic anion transporter family member 1B3 isoform X1 [K05043]
* SLCO1B1 (118144205): solute carrier organic anion transporter family member 1B1 isoform X1 [K05043]
* SLC10A1 (100395505): hepatic sodium/bile acid cotransporter [K14341]
* SLC22A7 (100388070): solute carrier family 22 member 7 isoform X3 [K08204]
* SLC22A8 (100396083): organic anion transporter 3 isoform X1 [K08205]
* SLC22A1 (100412933): solute carrier family 22 member 1 isoform X2 [K08198]
* HMGCR (100403990): 3-hydroxy-3-methylglutaryl-Coenzyme A reductase isoform X1 [K00021; EC 1.1.1.34]
* SCARB1 (100389325): scavenger receptor class B member 1 isoform X1 [K13885]
* LDLR (100385319): low-density lipoprotein receptor [K12473]
* NCEH1 (100395412): neutral cholesterol ester hydrolase 1 isoform X1 [K14349; EC 3.1.1.-]
* CYP7A1 (100399021): cytochrome P450 7A1 [K00489; EC 1.14.14.23]
* NR1H4 (100391012): bile acid receptor isoform X1 [K08537]
* RXRA (100407498): retinoic acid receptor RXR-alpha isoform X1 [K08524]
* NR0B2 (100409985): nuclear receptor subfamily 0 group B member 2 [K08563]
* 100388812: UDP-glucuronosyltransferase 2A3 [K00699; EC 2.4.1.17]
* 100405984: UDP-glucuronosyltransferase 1A3 isoform X2 [K00699; EC 2.4.1.17]
* UGT2A1 (100409222): UDP-glucuronosyltransferase 2A2 isoform X1 [K00699; EC 2.4.1.17]
* 103792017: UDP-glucuronosyltransferase 2B4 isoform X1 [K00699; EC 2.4.1.17]
* 100412562: UDP-glucuronosyltransferase 2B7 isoform X1 [K00699; EC 2.4.1.17]
* 100414245: UDP-glucuronosyltransferase 2B4 [K00699; EC 2.4.1.17]
* 100391186: UDP-glucuronosyltransferase 2B17 isoform X1 [K00699; EC 2.4.1.17]
* 100413404: UDP-glucuronosyltransferase 2B4 isoform X1 [K00699; EC 2.4.1.17]
* SULT2A1 (100413663): sulfotransferase 2A1 [K11822; EC 2.8.2.14]
* SLC27A5 (100394591): long-chain fatty acid transport protein 5 isoform X3 [K08748; EC 6.2.1.7]
* 100394190: LOW QUALITY PROTEIN: acyl-coenzyme A amino acid N-acyltransferase 1-like [K00659; EC 2.3.1.65, 3.1.2.27, 3.1.2.2]
* BAAT (100396712): bile acid-CoA:amino acid N-acyltransferase isoform X1 [K00659; EC 2.3.1.65, 3.1.2.27, 3.1.2.2]
* CYP3A4 (100404344): cytochrome P450 3A21 [K17689; EC 1.14.13.32, 1.14.14.55, 1.14.14.56, 1.14.14.57, 1.14.14.73, 1.14.14.-]
* AQP9 (100413708): aquaporin-9 isoform X1 [K09877]
* AQP8 (100398503): aquaporin-8 [K09869]
* ABCG5 (100402892): ATP-binding cassette sub-family G member 5 isoform X1 [K05683]
* ABCG8 (100402530): ATP-binding cassette sub-family G member 8 [K05684]
* ABCB11 (100404882): bile salt export pump isoform X1 [K05664]
* ABCC2 (100411692): ATP-binding cassette sub-family C member 2 isoform X1 [K05666]
* ABCG2 (100411493): broad substrate specificity ATP-binding cassette transporter ABCG2 [K05681]
* CA2 (100399152): carbonic anhydrase 2 [K18245; EC 4.2.1.1]
* SLC4A2 (100410591): anion exchange protein 2 isoform X3 [K13855]
* ABCB1 (100398256): ATP-dependent translocase ABCB1 [K05658; EC 7.6.2.2]
* ABCB4 (100398854): phosphatidylcholine translocator ABCB4 isoform X1 [K05659; EC 7.6.2.2]
* SLC9A1 (100388466): sodium/hydrogen exchanger 1 [K05742]
* SLC4A5 (100388030): electrogenic sodium bicarbonate cotransporter 4 isoform X1 [K13857]
* ABCC3 (100414756): ATP-binding cassette sub-family C member 3 isoform X1 [K05667]
* ABCC4 (100391624): ATP-binding cassette sub-family C member 4 isoform X2 [K05673]
* SLC51A (100405686): organic solute transporter subunit alpha isoform X2 [K14360]
* SLC51B (100410600): organic solute transporter subunit beta [K14361]
* KCNN2 (100413033): small conductance calcium-activated potassium channel protein 2 isoform X1 [K04943]
* ATP1A3 (100410682): sodium/potassium-transporting ATPase subunit alpha-3 isoform X1 [K01539; EC 7.2.2.13]
* ATP1A2 (100402438): sodium/potassium-transporting ATPase subunit alpha-2 [K01539; EC 7.2.2.13]
* 100403160: sodium\/potassium-transporting ATPase subunit alpha-4 isoform X1 [K01539; EC 7.2.2.13]
* ATP1A1 (100393318): sodium/potassium-transporting ATPase subunit alpha-1 [K01539; EC 7.2.2.13]
* ATP1B1 (100414358): sodium/potassium-transporting ATPase subunit beta-1 [K01540]
* ATP1B3 (100412553): sodium/potassium-transporting ATPase subunit beta-3 [K01540]
* ATP1B2 (100392174): sodium/potassium-transporting ATPase subunit beta-2 isoform X1 [K01540]
* ATP1B4 (103794919): protein ATP1B4 isoform X3 [K01540]
* FXYD2 (103796045): sodium/potassium-transporting ATPase subunit gamma isoform X1 [K01538]
* SCT (103796457): secretin [K05263]
* SCTR (100403202): secretin receptor isoform X2 [K04588]
* GNAS (100408515): guanine nucleotide-binding protein G(s) subunit alpha isoforms XLas isoform X2 [K04632]
* 103787209: guanine nucleotide-binding protein G(s) subunit alpha [K04632]
* ADCY1 (100394265): adenylate cyclase type 1 [K08041; EC 4.6.1.1]
* ADCY2 (100385658): adenylate cyclase type 2 [K08042; EC 4.6.1.1]
* ADCY3 (100415165): adenylate cyclase type 3 isoform X1 [K08043; EC 4.6.1.1]
* ADCY4 (100415141): adenylate cyclase type 4 isoform X1 [K08044; EC 4.6.1.1]
* ADCY5 (100412782): adenylate cyclase type 5 isoform X1 [K08045; EC 4.6.1.1]
* ADCY6 (100406617): adenylate cyclase type 6 isoform X1 [K08046; EC 4.6.1.1]
* ADCY7 (100404620): adenylate cyclase type 7 isoform X1 [K08047; EC 4.6.1.1]
* ADCY8 (100404484): adenylate cyclase type 8 isoform X1 [K08048; EC 4.6.1.1]
* ADCY9 (100405403): adenylate cyclase type 9 isoform X2 [K08049; EC 4.6.1.1]
* PRKACG (100392123): LOW QUALITY PROTEIN: cAMP-dependent protein kinase catalytic subunit gamma [K04345; EC 2.7.11.11]
* 100408115: cAMP-dependent protein kinase catalytic subunit gamma-like [K04345; EC 2.7.11.11]
* PRKACB (100407692): cAMP-dependent protein kinase catalytic subunit beta isoform X1 [K04345; EC 2.7.11.11]
* PRKACA (100400737): LOW QUALITY PROTEIN: cAMP-dependent protein kinase catalytic subunit alpha [K04345; EC 2.7.11.11]
* 100409206: cAMP-dependent protein kinase catalytic subunit gamma-like [K04345; EC 2.7.11.11]
* 118151333: cAMP-dependent protein kinase catalytic subunit alpha-like [K04345; EC 2.7.11.11]
* CFTR (100415251): cystic fibrosis transmembrane conductance regulator isoform X1 [K05031; EC 5.6.1.6]
* SLC4A4 (100394336): electrogenic sodium bicarbonate cotransporter 1 isoform X9 [K13575]
* AQP4 (100409781): aquaporin-4 isoform X2 [K09866]
* AQP1 (103794739): aquaporin-1 [K09864]
* SLC10A2 (100394897): ileal sodium/bile acid cotransporter [K14342]
* SLC5A1 (100402782): sodium/glucose cotransporter 1 [K14158]
* SLC9A3 (100398311): sodium/hydrogen exchanger 3 [K12040]
* SLC2A1 (100404544): solute carrier family 2, facilitated glucose transporter member 1 [K07299]

Compounds on the reference map, across all species
H2O; CO2; Acetyl-CoA; 2-Oxoglutarate; D-Glucose; Glutathione; H+; Choline; Cholesterol; Potassium cation; HCO3-; Spermidine; L-Carnitine; Urate; Bilirubin; Folate; 3',5'-Cyclic AMP; Prostaglandin E2; Prostaglandin F2alpha; Cholic acid; Cl-; Cortisol; Spermine; Serotonin; Salicylate; Phospholipid; 3',5'-Cyclic GMP; Sodium cation; Carbonic acid; Aspirin; Ouabain; Etoposide; Thyroxine; Pravastatin; Glycocholate; Methotrexate; Acetylcholine; Leukotriene B4; Leukotriene C4; 6-Mercaptopurine; Triiodothyronine; Chenodeoxycholate; Cholesterol ester; Estrone 3-sulfate; 1-Methylnicotinamide; beta-D-Glucuronoside; Taurolithocholate sulfate; Dopamine; Lithocholic acid; Deoxycholic acid; Dehydroepiandrosterone sulfate; Taurocholate; Microcystin LR; Taurochenodeoxycholate; Glycochenodeoxycholate; Estradiol-17beta 3-glucuronide; Penicillin G; Thromboxane B2; Quinine; Tetracycline; Rifampicin; Acetaminophen; Aciclovir; Cefazolin; Ceftizoxime; Digoxin; Fexofenadine; Fluvastatin; Indinavir; Lamivudine; Metformin; Valacyclovir; Valproic acid; Vinblastine; Zalcitabine; Zidovudine; Ritonavir; Paclitaxel; Tetraethylammonium; 5-FU; Levofloxacin; Cerivastatin; Estradiol-17beta 3-sulfate; Phalloidin; Ochratoxin A; Topotecan; Docetaxel anhydrous; Glucuronosyletoposide; Adefovir; 1-Methyl-4-phenylpyridinium; Sulfobromophthalein; BQ 123; Cephaloridine; Saquinavir mesylate; Cholecystokinin-8; Morphine-6-glucuronide; Morphine-3-glucuronide

The pathway described above: Bile secretion - Callithrix jacchus (white-tufted-ear marmoset)
KEGG pathway cjc04976
Class: Organismal Systems > Digestive system

Bile is a vital secretion, essential for digestion and absorption of fats and fat-soluble vitamins in the small intestine. Moreover, bile is an important route of elimination for excess cholesterol and many waste product, bilirubin, drugs and toxic compounds. Bile secretion depends on the function of membrane transport systems in hepatocytes and cholangiocytes and on the structural and functional integrity of the biliary tree. The hepatocytes generate the so-called primary bile in their canaliculi. Cholangiocytes modify the canalicular bile by secretory and reabsorptive processes as bile passes through the bile ducts. The main solutes in bile are bile acids, which stimulate bile secretion osmotically, as well as facilitate the intestinal absorption of dietary lipids by their detergent properties. Bile acids are also important signalling molecules. Through the activation of nuclear receptors, they regulate their own synthesis and transport rates.

Related pathways
* Primary bile acid biosynthesis; Endocytosis; Tight junction; Fat digestion and absorption
